Clusters of the STRING functional association network
Organism: Pseudomonas citronellolis
Each line gives the genes, then the name.

mntH, ANI12465.1, ANI12512.1, metP_1, metN_1, ANI12515.1, znuB_1, znuC_1, zur, znuA, ANI12544.1, znuB_2, znuC_2, ANI12548.1, dksA_1, yciC_1, ANI12551.1, yciC_2, ANI12611.1, metP_2, ANI12739.1, metN_2, ANI13194.1, macB_1, lolD_1, ANI13197.1, ANI18347.1, ANI14594.1, A9C11_17740, ANI15706.1, ANI15707.1, ANI18512.1, ANI15708.1, ANI15709.1, ANI15710.1, ANI15711.1, ANI15712.1, ANI15716.1, eco, yebE_1, yebE_2, fur, metQ, ANI18193.1 -> Mixed, incl. Response to zinc ion, and Methionine transport
ANI12548.1, dksA_1, yciC_1, ANI12551.1, yciC_2, ANI12611.1, ANI13194.1, macB_1, lolD_1, ANI13197.1, ANI18347.1, ANI14594.1, A9C11_17740, ANI15706.1, ANI15707.1, ANI18512.1, ANI15708.1, ANI15709.1, ANI15710.1, ANI15711.1, ANI15712.1, ANI15716.1, eco, yebE_1, yebE_2, ANI18193.1 -> Mixed, incl. Cobalamin synthesis protein cobW C-terminal domain, and Inner membrane protein YebE
ANI12548.1, dksA_1, yciC_1, ANI12551.1, yciC_2, ANI12611.1, A9C11_17740, ANI15706.1, ANI15707.1, ANI18512.1, ANI15708.1, ANI15709.1 -> Mixed, incl. Cobalamin synthesis protein cobW C-terminal domain, and cysteine-tRNA ligase activity
A9C11_17740, ANI15706.1, ANI15707.1, ANI18512.1, ANI15708.1, ANI15709.1 -> Mixed, incl. Cobalamin synthesis protein cobW C-terminal domain, and cysteine-tRNA ligase activity
ANI12548.1, dksA_1, yciC_1, ANI12551.1, yciC_2, ANI12611.1 -> Mixed, incl. Zinc chaperone CobW-like, C-terminal, and DksA, N-terminal domain superfamily
ANI13194.1, macB_1, lolD_1, ANI13197.1, ANI18347.1, ANI14594.1, eco, yebE_1, yebE_2, ANI18193.1 -> Mixed, incl. Inner membrane protein YebE, and Protein of unknown function DUF3299
ANI13194.1, macB_1, lolD_1, ANI13197.1, ANI18193.1 -> Protein of unknown function DUF3299, and MacB, ATP-binding domain
mntH, ANI12465.1, ANI12512.1, metP_1, metN_1, ANI12515.1, znuB_1, znuC_1, zur, znuA, ANI12544.1, znuB_2, znuC_2, metP_2, ANI12739.1, metN_2, fur, metQ -> Mixed, incl. Response to zinc ion, and Methionine transport
mntH, ANI12465.1, ANI12515.1, znuB_1, znuC_1, zur, znuA, ANI12544.1, znuB_2, znuC_2, fur -> Mixed, incl. Response to zinc ion, and Adhesion lipoprotein
ANI12515.1, znuB_1, znuC_1, zur, znuA -> Response to zinc ion
nudE, prs, yohC_1, ANI15625.1, parC, ANI17788.1, ANI17789.1, parE, ANI17791.1, ANI17793.1, nudF -> Mixed, incl. ADP-sugar diphosphatase activity, and DNA topoisomerase type II (double strand cut, ATP-hydrolyzing) complex
ANI12512.1, metP_1, metN_1, metP_2, ANI12739.1, metN_2 -> Methionine transport, and NlpA lipoprotein
parC, ANI17788.1, ANI17789.1, parE, ANI17791.1 -> DNA topoisomerase type II (double strand cut, ATP-hydrolyzing) complex, and Aspartic peptidase, active site
dauA_2, cynT, ANI12617.1, pitA_1, dauA_3, ANI13171.1, can, ANI13764.1, rnfE, rnfG, rnfD, rnfC_1, rnfB, rnfA, ccdB, ANI13773.1, ANI13798.1, mrpA, mnhC1, mrpD, mrpE, mrpF, mnhG1, yijE_2, apbE, ANI14418.1, caiT, betT_1, iphP, ANI16166.1, yfdC, ANI17066.1, yadA, ANI17068.1, bicA, ANI17070.1, ANI17081.1, sdcS, ANI17084.1, mscS_2 -> Mixed, incl. Sodium:proton antiporter activity, and Sulfate permease family
dauA_2, cynT, ANI12617.1, pitA_1, dauA_3, ANI13171.1, can, ANI13798.1, mrpA, mnhC1, mrpD, mrpE, mrpF, mnhG1, yijE_2, caiT, betT_1, iphP, ANI16166.1, yfdC, ANI17066.1, yadA, ANI17068.1, bicA, ANI17070.1, ANI17081.1, sdcS, ANI17084.1 -> Mixed, incl. Sodium:proton antiporter activity, and Sulfate permease family
dauA_2, cynT, ANI12617.1, pitA_1, dauA_3, can, iphP, ANI16166.1, yfdC, ANI17066.1, yadA, ANI17068.1, bicA, ANI17070.1, ANI17081.1, sdcS, ANI17084.1 -> Mixed, incl. Sulfate permease family, and Carbonic anhydrase
dauA_2, cynT, ANI12617.1, pitA_1, dauA_3, can, iphP, ANI16166.1, yfdC, ANI17081.1, sdcS, ANI17084.1 -> Mixed, incl. SLC26A/SulP transporter, and Carbonic anhydrase
dauA_2, cynT, dauA_3, can, iphP, ANI16166.1, yfdC -> SLC26A/SulP transporter, and Carbonic anhydrase
ANI12617.1, pitA_1, ANI17081.1, sdcS, ANI17084.1 -> Mixed, incl. Citrate transporter-like domain, and Metallocarboxypeptidase activity
ANI17066.1, yadA, ANI17068.1, bicA, ANI17070.1 -> Mixed, incl. Serralysin-like metalloprotease, C-terminal, and STAS domain
ANI13171.1, ANI13798.1, mrpA, mnhC1, mrpD, mrpE, mrpF, mnhG1, yijE_2, caiT, betT_1 -> Sodium:proton antiporter activity, and Hyperosmotic response
mrpA, mnhC1, mrpD, mrpE, mrpF, mnhG1 -> Sodium:proton antiporter activity
ANI13764.1, rnfE, rnfG, rnfD, rnfC_1, rnfB, rnfA, ccdB, ANI13773.1, apbE, ANI14418.1, mscS_2 -> Mixed, incl. NqrDE/RnfAE, and Electron transport
rnfE, rnfG, rnfD, rnfC_1, rnfB, rnfA -> Mixed, incl. NqrDE/RnfAE, and FMN-binding
ANI12562.1, ANI13586.1, yibF_2, ANI13776.1, podJ, ANI14369.1, ANI14370.1, ANI18413.1, ANI14371.1, bioC_2, ANI18464.1, ANI16336.1, nreC_2, ANI16339.1, A9C11_22900, ANI16738.1, ANI16739.1, ANI16740.1, rlmF, soxA_3, ANI17858.1, ycgJ_3, ANI17860.1, ANI17862.1, aphA_2 -> Mostly uncharacterized, incl. Peptidase family S58 , and DREV methyltransferase
ANI12562.1, ANI13776.1, podJ, ANI14369.1, ANI16336.1, nreC_2, ANI16339.1, A9C11_22900, ANI16738.1, ANI16739.1, ANI16740.1, rlmF, soxA_3, ANI17858.1, ycgJ_3, ANI17860.1, ANI17862.1 -> Mostly uncharacterized, incl. Peptidase family S58 , and DREV methyltransferase
ANI12562.1, ANI13776.1, podJ, A9C11_22900, ANI16738.1, ANI16739.1, ANI16740.1 -> Mixed, incl. DTW domain-containing protein DTWD2/TAPT, and Thioesterase-like superfamily
ANI14369.1, rlmF, ANI17858.1, ycgJ_3, ANI17860.1, ANI17862.1 -> Mixed, incl. DREV methyltransferase, and C-type lysozyme inhibitor
ANI13586.1, yibF_2, ANI14370.1, ANI18413.1, ANI14371.1, bioC_2, ANI18464.1, aphA_2 -> Mixed, incl. Methyltransferase domain, and Acetylputrescine deacetylase activity
ANI12495.1, exsA, cdhR_1, cdhR_2, adaA, cdhR_4, mmgC_5, btr_3, cdhR_8, gabP_4, ANI15089.1, ANI15090.1, feaR_1, ANI15141.1, ANI15142.1, mdtH, ANI15144.1, ygaZ, ANI15259.1, ANI15277.1, nphR_3, ANI18498.1, cdhR_12, ANI15579.1, ANI15580.1, cdhR_7, yddG, chbR, rhaS_1, btr_2, fabG_8, virF, eamA_1, tetD, nphR_2, marA, cdhR_14, sttH_3, soxS_2, araC_3, ANI16629.1, rhaS_2, melR, eamA_2, ANI17206.1, ANI17207.1, ANI17628.1 -> Helix_turn_helix, arabinose operon control protein, and GNAT domain
ANI12495.1, exsA, cdhR_1, cdhR_2, adaA, cdhR_4, mmgC_5, btr_3, cdhR_8, feaR_1, ygaZ, ANI15259.1, ANI15277.1, nphR_3, ANI18498.1, cdhR_12, cdhR_7, yddG, rhaS_1, btr_2, fabG_8, virF, eamA_1, tetD, nphR_2, marA, cdhR_14, sttH_3, soxS_2, araC_3, ANI16629.1, rhaS_2 -> Helix_turn_helix, arabinose operon control protein, and Acetyltransferase (GNAT) domain
ANI12495.1, exsA, cdhR_1, cdhR_2, adaA, cdhR_4, mmgC_5, btr_3, cdhR_8, feaR_1, nphR_3, ANI18498.1, cdhR_12, cdhR_7, yddG, rhaS_1, btr_2, fabG_8, virF, nphR_2, marA, cdhR_14, sttH_3, soxS_2, rhaS_2 -> Helix_turn_helix, arabinose operon control protein
cdhR_1, cdhR_2, adaA, btr_3, cdhR_8, feaR_1, nphR_3, ANI18498.1, cdhR_12, rhaS_1, btr_2, fabG_8, virF, nphR_2, marA, cdhR_14, sttH_3, soxS_2, rhaS_2 -> Helix_turn_helix, arabinose operon control protein
cdhR_2, adaA, btr_3, cdhR_8, nphR_3, ANI18498.1, cdhR_12, rhaS_1, virF, nphR_2, marA, soxS_2, rhaS_2 -> Transcription regulator HTH-like, and Helix_turn_helix, arabinose operon control protein
cdhR_2, adaA, btr_3, cdhR_8, ANI18498.1, marA, soxS_2, rhaS_2 -> Mixed, incl. Transcription regulator HTH-like, and Regulation of dephosphorylation
csrA, ihfB, ANI14301.1, hupB_1, ppiD, capB, ANI15907.1, hupB_2, ANI16308.1, ihfA, hupB_3 -> Mixed, incl. Histone-like DNA-binding protein, and SurA N-terminal domain
ANI15141.1, ANI15142.1, mdtH, ANI15144.1, ANI15580.1, chbR, melR, eamA_2, ANI17206.1, ANI17207.1, ANI17628.1 -> Mixed, incl. Acetyltransferase (GNAT) family, and RIO1 family
ANI15141.1, ANI15142.1, mdtH, ANI15580.1, ANI17628.1 -> dephospho-CoA kinase activity, and Acetyltransferase (GNAT) family
csrA, ihfB, ANI16308.1, ihfA, hupB_3 -> Histone-like DNA-binding protein, conserved site, and Positive regulation of translation
lrp_3, leuE_1, ANI14291.1, ydcO_2, eamB_2, ANI14397.1, rhtB_3, ANI16029.1, rhtB_2, rhtC_3, ANI18612.1, greA_2, leuE_3, ANI18148.1, ANI18149.1, ANI18150.1, oxyR_2, recG -> Mixed, incl. LysE type translocator, and Benzoate transport
